Chromatin organisation > nucleosome remodeling > SWI/SNF chromatin remodeling complexes > plant-specific components > component LUH
Amborella trichopoda, MapMan bin assignment (PLAZA 5.0)

Identifier: 12.4.1.3.4
Parent bin: Chromatin organisation > nucleosome remodeling > SWI/SNF chromatin remodeling complexes > plant-specific components

Genes assigned to this bin (4):
- ATR0083G002
- ATR0665G158
- ATR0736G039
- ATR0794G041
